Pathway: Two-component system - Mycobacterium antarcticum
KEGG pathway myq02020
Organism: Mycobacterium antarcticum (Prokaryotes > Bacteria > Actinomycetota > Mycolicibacterium)
Genes are placed on KEGG's reference pathway by orthology. The organism may not use every step.
Only part of this genome's gene assignments is listed here.
Class: Environmental Information Processing > Signal transduction

Interactions and regulation (reference wiring, genes placed by orthology)
Key: -> activation, -| inhibition, => induced expression, =| repressed expression, --- binding, -+- dissociation, ..> indirect effect, -/- lost interaction, ... state change.
Orthophosphate is linked to senX3 (relation type not given)
trcS -> trcR (phosphorylation)
mtrB -> mtrA (phosphorylation)
Hydrogen is linked to hybA (relation type not given)

Genes
narH (TUM20985_24400): nitrate reductase / nitrite oxidoreductase, beta subunit [K00371; EC 1.7.5.1, 1.7.99.-]
cydB (TUM20985_30390): cytochrome bd ubiquinol oxidase subunit II [K00426; EC 7.1.1.7]
glnD (TUM20985_37070): [protein-PII] uridylyltransferase [K00990; EC 2.7.7.59]
TUM20985_56710: glucanase [K01179; EC 3.2.1.4]
kdpA (TUM20985_11570): potassium-transporting ATPase potassium-binding subunit [K01546]
kdpB (TUM20985_11560): potassium-transporting ATPase ATP-binding subunit [K01547; EC 7.2.2.6]
kdpC (TUM20985_11550): potassium-transporting ATPase KdpC subunit [K01548]
TUM20985_35290: CoA ester lyase [K01644; EC 4.1.3.34]
TUM20985_36090: glutamate--ammonia ligase [K01915; EC 6.3.1.2]
pstS (TUM20985_08250): phosphate transport system substrate-binding protein [K02040]
mtrB (TUM20985_43780): two-component system, OmpR family, sensor histidine kinase MtrB [K07654; EC 2.7.13.3]
trcS (TUM20985_26220): two-component system, OmpR family, sensor histidine kinase TrcS [K07656; EC 2.7.13.3]
mprA (TUM20985_10280): two-component system, OmpR family, response regulator MprA [K07669]
mtrA (TUM20985_43790): two-component system, OmpR family, response regulator MtrA [K07670]
trcR (TUM20985_26230): two-component system, OmpR family, response regulator TrcR [K07672]
senX3 (TUM20985_50530): two-component system, OmpR family, sensor histidine kinase SenX3 [K07768; EC 2.7.13.3]
TUM20985_11880: aerobic C4-dicarboxylate transporter [K11103]
hybA (TUM20985_35430): uptake hydrogenase small subunit [K23548; EC 1.12.99.6]
